Organism: Phytophthora aleatoria. Proteins placed by automatic annotation (unreviewed entries).

Sub-pathway: IMP from hypoxanthine
Step 1 of 1: hypoxanthine phosphoribosyltransferase (EC 2.4.2.8). Genes: JG688_00015570 (A0A8J5ISZ6)
  IMP + diphosphate = hypoxanthine + 5-phospho-alpha-D-ribose 1-diphosphate [RHEA:17973]

Pathway: IMP biosynthesis via salvage pathway (purine metabolism) in Phytophthora aleatoria.
